Organism: Hydatigera taeniaeformis. Proteins placed by automatic annotation (unreviewed entries).

Sub-pathway: D-glyceraldehyde 3-phosphate and acetaldehyde from 2-deoxy-alpha-D-ribose 1-phosphate
Step 2 of 2: deoxyribose-phosphate aldolase (EC 4.1.2.4). Genes: TTAC_LOCUS3814 (A0A0R3WST9)
  2-deoxy-D-ribose 5-phosphate = D-glyceraldehyde 3-phosphate + acetaldehyde [RHEA:12821]

Pathway: 2-deoxy-D-ribose 1-phosphate degradation (carbohydrate degradation) in Hydatigera taeniaeformis.
